Complex: Predicted complex ZNF268-ZNF589
Organism: Homo sapiens
Complex Portal accession: CPX-15476

Components:
1. ZNF268 (Zinc finger protein 268, UniProt Q14587)
2. ZNF589 (Zinc finger protein 589, UniProt Q86UQ0)

hu.MAP: huMAP3_01005.1
Evidence: machine learning method evidence used in automatic assertion (ECO:0008004)